Dimethylallyl diphosphate biosynthesis in Caballeronia hypogeia

Class: Isoprenoid biosynthesis. Proteins placed by automatic annotation (unreviewed entries).

Sub-pathway: dimethylallyl diphosphate from (2E)-4-hydroxy-3-methylbutenyl diphosphate
Step 1 of 1: 4-hydroxy-3-methylbut-2-enyl diphosphate reductase (EC 1.17.7.4). Genes: ispH (AWB79_01710, A0A157ZZQ9)
  isopentenyl diphosphate + 2 oxidized [2Fe-2S]-[ferredoxin] + H2O = (2E)-4-hydroxy-3-methylbut-2-enyl diphosphate + 2 reduced [2Fe-2S]-[ferredoxin] + 2 H(+) [RHEA:24488]
  dimethylallyl diphosphate + 2 oxidized [2Fe-2S]-[ferredoxin] + H2O = (2E)-4-hydroxy-3-methylbut-2-enyl diphosphate + 2 reduced [2Fe-2S]-[ferredoxin] + 2 H(+) [RHEA:24825]
Step 1 of 1: 4-hydroxy-3-methylbut-2-enyl diphosphate reductase (EC 1.17.7.4). Genes: ispH (AWB79_03666, A0A158BGK7)
  dimethylallyl diphosphate + 2 oxidized [2Fe-2S]-[ferredoxin] + H2O = (2E)-4-hydroxy-3-methylbut-2-enyl diphosphate + 2 reduced [2Fe-2S]-[ferredoxin] + 2 H(+) [RHEA:24825]
  isopentenyl diphosphate + 2 oxidized [2Fe-2S]-[ferredoxin] + H2O = (2E)-4-hydroxy-3-methylbut-2-enyl diphosphate + 2 reduced [2Fe-2S]-[ferredoxin] + 2 H(+) [RHEA:24488]
